MapMan bin: Cell cycle organisation > DNA replication > elongation > DNA polymerase alpha complex > primase component POLA3
Species: Trifolium pratense
Database: MapMan bin assignment (PLAZA 5.0)
Identifier: 13.2.3.1.3
Parent bin: Cell cycle organisation > DNA replication > elongation > DNA polymerase alpha complex

Genes assigned to this bin (1):
- TPR.G26572
